Ribosome 50S subunit in Blastochloris viridis ATCC 19567

Genome GCF_001402875.1 (Alphaproteobacteria); 33 of 33 orthologous groups present.

- RplA, Ribosomal protein L1 (COG0081): BVIR_RS06625 (WP_055036983.1, 236 aa)
- RplB, Ribosomal protein L2 (COG0090): BVIR_RS06695 (WP_055036997.1, 278 aa)
- RplC, Ribosomal protein L3 (COG0087): BVIR_RS06680 (WP_055036994.1, 237 aa)
- RplD, Ribosomal protein L4 (COG0088): BVIR_RS06685 (WP_055036995.1, 206 aa)
- RplE, Ribosomal protein L5 (COG0094): BVIR_RS06740 (WP_082416788.1, 224 aa)
- RplF, Ribosomal protein L6P/L9E (COG0097): BVIR_RS06755 (WP_055037008.1, 177 aa)
- RplI, Ribosomal protein L9 (COG0359): BVIR_RS03280 (WP_055036417.1, 188 aa)
- RplJ, Ribosomal protein L10 (COG0244): BVIR_RS06630 (WP_055036984.1, 172 aa)
- RplK, Ribosomal protein L11 (COG0080): BVIR_RS06620 (WP_055036982.1, 143 aa)
- RplL, Ribosomal protein L7/L12 (COG0222): BVIR_RS06635 (WP_055036985.1, 124 aa)
- RplM, Ribosomal protein L13 (COG0102): BVIR_RS10720 (WP_055037653.1, 154 aa)
- RplN, Ribosomal protein L14 (COG0093): BVIR_RS06730 (WP_055037004.1, 122 aa)
- RplO, Ribosomal protein L15 (COG0200): BVIR_RS06775 (WP_055037012.1, 161 aa)
- RplP, Ribosomal protein L16/L10AE (COG0197): BVIR_RS06715 (WP_055037001.1, 137 aa)
- RplQ, Ribosomal protein L17 (COG0203): BVIR_RS06805 (WP_055037018.1, 135 aa)
- RplR, Ribosomal protein L18 (COG0256): BVIR_RS06760 (WP_055037009.1, 120 aa)
- RplS, Ribosomal protein L19 (COG0335): BVIR_RS00970 (WP_055036045.1, 129 aa)
- RplT, Ribosomal protein L20 (COG0292): BVIR_RS15070 (WP_055038378.1, 121 aa)
- RplU, Ribosomal protein L21 (COG0261): BVIR_RS00340 (WP_055035943.1, 104 aa)
- RplV, Ribosomal protein L22 (COG0091): BVIR_RS06705 (WP_055036999.1, 128 aa)
- RplW, Ribosomal protein L23 (COG0089): BVIR_RS06690 (WP_055036996.1, 98 aa)
- RplX, Ribosomal protein L24 (COG0198): BVIR_RS06735 (WP_055037005.1, 105 aa)
- RplY, Ribosomal protein L25 (general stress protein Ctc) (COG1825): BVIR_RS12025 (WP_055037875.1, 230 aa)
- RpmA, Ribosomal protein L27 (COG0211): BVIR_RS00335 (WP_055035942.1, 89 aa)
- RpmB, Ribosomal protein L28 (COG0227): BVIR_RS00170 (WP_055035915.1, 96 aa)
- RpmC, Ribosomal protein L29 (COG0255): BVIR_RS06720 (WP_055037002.1, 68 aa)
- RpmD, Ribosomal protein L30/L7E (COG1841): BVIR_RS06770 (WP_055037011.1, 65 aa)
- RpmE, Ribosomal protein L31 (COG0254): BVIR_RS00350 (WP_055038566.1, 75 aa)
- RpmF, Ribosomal protein L32 (COG0333): BVIR_RS00915 (WP_055036039.1, 61 aa)
- RpmG, Ribosomal protein L33 (COG0267): BVIR_RS07755 (WP_055037176.1, 55 aa)
- RpmH, Ribosomal protein L34 (COG0230): BVIR_RS13635 (WP_055038149.1, 44 aa)
- RpmI, Ribosomal protein L35 (COG0291): BVIR_RS15075 (WP_055038379.1, 66 aa)
- RpmJ, Ribosomal protein L36 (COG0257): BVIR_RS03770 (WP_055038661.1, 41 aa)
